Fatty acid degradation - Staphylococcus shinii
KEGG pathway spsd00071
Organism: Staphylococcus shinii (Prokaryotes > Bacteria > Bacilli > Staphylococcus)
Genes are placed on KEGG's reference pathway by orthology. The organism may not use every step.
Only part of this genome's gene assignments is listed here.
Class: Metabolism > Lipid metabolism

[Reactions]
  (S)-3-Hydroxyhexadecanoyl-CoA <=> 3-Oxopalmitoyl-CoA. (S)-3-Hydroxyhexadecanoyl-CoA + NAD+ <=> 3-Oxopalmitoyl-CoA + NADH + H+ (R04737, EC 1.1.1.35). Catalysed by 3-hydroxyacyl-CoA dehydrogenase: JMB28_13435.
  3-Oxopalmitoyl-CoA <=> Tetradecanoyl-CoA + Acetyl-CoA. Tetradecanoyl-CoA + Acetyl-CoA <=> CoA + 3-Oxopalmitoyl-CoA (R03991, EC 2.3.1.16). Catalysed by acetyl-CoA acyltransferase: JMB28_13430.
  (S)-3-Hydroxytetradecanoyl-CoA <=> 3-Oxotetradecanoyl-CoA. (S)-3-Hydroxytetradecanoyl-CoA + NAD+ <=> 3-Oxotetradecanoyl-CoA + NADH (R04739, EC 1.1.1.35). Catalysed by 3-hydroxyacyl-CoA dehydrogenase: JMB28_13435.
  3-Oxotetradecanoyl-CoA <=> Lauroyl-CoA + Acetyl-CoA. Lauroyl-CoA + Acetyl-CoA <=> CoA + 3-Oxotetradecanoyl-CoA (R03858, EC 2.3.1.16). Catalysed by acetyl-CoA acyltransferase: JMB28_13430.
  (S)-3-Hydroxydodecanoyl-CoA <=> 3-Oxododecanoyl-CoA. (S)-3-Hydroxydodecanoyl-CoA + NAD+ <=> 3-Oxododecanoyl-CoA + NADH + H+ (R04741, EC 1.1.1.35). Catalysed by 3-hydroxyacyl-CoA dehydrogenase: JMB28_13435.
  3-Oxododecanoyl-CoA <=> Decanoyl-CoA + Acetyl-CoA. Decanoyl-CoA + Acetyl-CoA <=> CoA + 3-Oxododecanoyl-CoA (R04742, EC 2.3.1.16). Catalysed by acetyl-CoA acyltransferase: JMB28_13430.
  (S)-Hydroxydecanoyl-CoA <=> 3-Oxodecanoyl-CoA. (S)-Hydroxydecanoyl-CoA + NAD+ <=> 3-Oxodecanoyl-CoA + NADH + H+ (R04743, EC 1.1.1.35). Catalysed by 3-hydroxyacyl-CoA dehydrogenase: JMB28_13435.
  3-Oxodecanoyl-CoA <=> Octanoyl-CoA + Acetyl-CoA. Octanoyl-CoA + Acetyl-CoA <=> CoA + 3-Oxodecanoyl-CoA (R03778, EC 2.3.1.16). Catalysed by acetyl-CoA acyltransferase: JMB28_13430.
  (S)-3-Hydroxyoctanoyl-CoA <=> 3-Oxooctanoyl-CoA. (S)-3-Hydroxyoctanoyl-CoA + NAD+ <=> 3-Oxooctanoyl-CoA + NADH + H+ (R04745, EC 1.1.1.35). Catalysed by 3-hydroxyacyl-CoA dehydrogenase: JMB28_13435.
  3-Oxooctanoyl-CoA <=> Hexanoyl-CoA + Acetyl-CoA. Hexanoyl-CoA + Acetyl-CoA <=> CoA + 3-Oxooctanoyl-CoA (R04747, EC 2.3.1.16). Catalysed by acetyl-CoA acyltransferase: JMB28_13430.
  (S)-Hydroxyhexanoyl-CoA <=> 3-Oxohexanoyl-CoA. (S)-Hydroxyhexanoyl-CoA + NAD+ <=> 3-Oxohexanoyl-CoA + NADH + H+ (R04748, EC 1.1.1.35). Catalysed by 3-hydroxyacyl-CoA dehydrogenase: JMB28_13435.
  3-Oxohexanoyl-CoA <=> Butanoyl-CoA + Acetyl-CoA. Acetyl-CoA + Butanoyl-CoA <=> CoA + 3-Oxohexanoyl-CoA (R01177, EC 2.3.1.16, 2.3.1.9). Catalysed by acetyl-CoA C-acetyltransferase: JMB28_02280, JMB28_11535; acetyl-CoA acyltransferase: JMB28_13430.
  (S)-3-Hydroxybutanoyl-CoA <=> Acetoacetyl-CoA. (S)-3-Hydroxybutanoyl-CoA + NAD+ <=> Acetoacetyl-CoA + NADH + H+ (R01975, EC 1.1.1.35). Catalysed by 3-hydroxyacyl-CoA dehydrogenase: JMB28_13435.
  Acetoacetyl-CoA <=> Acetyl-CoA. 2 Acetyl-CoA <=> CoA + Acetoacetyl-CoA (R00238, EC 2.3.1.16, 2.3.1.9). Catalysed by acetyl-CoA C-acetyltransferase: JMB28_02280, JMB28_11535; acetyl-CoA acyltransferase: JMB28_13430.
  Hexadecanoic acid <=> Palmitoyl-CoA. ATP + Hexadecanoic acid + CoA <=> AMP + Palmitoyl-CoA + Diphosphate (R01280, EC 6.2.1.3). Catalysed by long-chain-fatty-acid---CoA ligase: JMB28_11540, JMB28_13445.
  Glutaryl-CoA => Crotonoyl-CoA. Glutaryl-CoA + FAD <=> FADH2 + Crotonoyl-CoA + CO2 (R02487, EC 1.3.8.6). Catalysed by glutaryl-CoA dehydrogenase: JMB28_13440.
  Primary alcohol <=> Aldehyde. Primary alcohol + NAD+ <=> Aldehyde + NADH + H+ (R00623, EC 1.1.1.1). Catalysed by S-(hydroxymethyl)glutathione dehydrogenase / alcohol dehydrogenase: JMB28_13660.
  Aldehyde <=> Fatty acid. Aldehyde + NAD+ + H2O <=> Fatty acid + NADH + H+ (R00631, EC 1.2.1.3). Catalysed by aldehyde dehydrogenase (NAD+): JMB28_04525, JMB28_09565, JMB28_13225.

[Modules complete in this genome]
  beta-Oxidation, acyl-CoA synthesis (M00086)
